Selenocysteinyl-tRNA(Sec) biosynthesis in Cervus elaphus hippelaphus

Class: Aminoacyl-tRNA biosynthesis. Proteins placed by automatic annotation (unreviewed entries).

Sub-pathway: L-seryl-tRNA(Sec) from L-serine and tRNA(Sec)
Step 1 of 1: serine--tRNA ligase (EC 6.1.1.11). Genes: Celaphus_00002239 (A0A212CFZ0)
  tRNA(Ser) + L-serine + ATP = L-seryl-tRNA(Ser) + AMP + diphosphate + H(+) [RHEA:12292]
  tRNA(Sec) + L-serine + ATP = L-seryl-tRNA(Sec) + AMP + diphosphate + H(+) [RHEA:42580]
